Naphthalene degradation - Enterovibrio litoreus
KEGG pathway elit00626
Organism: Enterovibrio litoreus (Prokaryotes > Bacteria > other Gammaproteobacteria > Enterovibrio)
Genes are placed on KEGG's reference pathway by orthology. The organism may not use every step.
Only part of this genome's gene assignments is listed here.
Class: Metabolism > Xenobiotics biodegradation and metabolism

Reactions
1-Hydroxymethylnaphthalene => 1-Naphthaldehyde. 1-Hydroxymethylnaphthalene + NAD+ <=> 1-Naphthaldehyde + NADH + H+ (R06917, EC 1.1.1.1). Catalysed by acetaldehyde dehydrogenase / alcohol dehydrogenase: adhE (AB8599_10155).
(2-Naphthyl)methanol => 2-Naphthaldehyde. (2-Naphthyl)methanol + NAD+ <=> 2-Naphthaldehyde + NADH + H+ (R06927, EC 1.1.1.1). Catalysed by acetaldehyde dehydrogenase / alcohol dehydrogenase: adhE.
